# Nonribosomal peptide structures - Mesorhizobium ciceri biovar biserrulae
KEGG pathway mci01054
Organism: Mesorhizobium ciceri biovar biserrulae (Prokaryotes > Bacteria > Alphaproteobacteria > Mesorhizobium)
The steps and any description are KEGG's general ones. This genome's genes are matched to them by orthology.
Class: Metabolism > Metabolism of terpenoids and polyketides

Genes:
  Mesci_5181: aspartate racemase [K01779; EC 5.1.1.13]
